Pathway: Starch and sucrose metabolism - Clostridium cadaveris
KEGG pathway ccaa00500
Organism: Clostridium cadaveris (Prokaryotes > Bacteria > Clostridia > Clostridium)
Derived from the reference map by orthology, which does not show that the pathway is active here.
Class: Metabolism > Carbohydrate metabolism

Glycogen biosynthesis, glucose-1P => glycogen/starch (module M00854, complete in this genome)
Step 1: D-Glucose 1-phosphate => UDP-glucose. UTP + D-Glucose 1-phosphate <=> Diphosphate + UDP-glucose (R00289, EC 2.7.7.9). Catalysed by UTP--glucose-1-phosphate uridylyltransferase: galU (KQH81_02745), galU (KQH81_08915).
Step 2: UDP-glucose => Amylose. Reaction R00292. No gene is listed for this step.
Step 3: From the substrate of step 1: D-Glucose 1-phosphate => ADP-glucose. ATP + D-Glucose 1-phosphate <=> Diphosphate + ADP-glucose (R00948, EC 2.7.7.27). Catalysed by glucose-1-phosphate adenylyltransferase: glgD (KQH81_17060), KQH81_17065.
Step 4: ADP-glucose => Amylose. ADP-glucose + Amylose <=> ADP + Amylose (R02421, EC 2.4.1.21). Catalysed by starch synthase: glgA (KQH81_17080).
Step 5: Amylose <=> Starch (R02110, EC 2.4.1.18). Catalysed by 1,4-alpha-glucan branching enzyme: glgB (KQH81_17085).

Glycogen degradation, glycogen => glucose-6P (module M00855, partly present)
Step 1: Starch => D-Glucose 1-phosphate. Starch + Orthophosphate <=> Amylose + D-Glucose 1-phosphate (R02111, EC 2.4.1.1). Catalysed by glycogen phosphorylase: KQH81_17075; 4-alpha-glucanotransferase: malQ (KQH81_04790).
Step 2: D-Glucose 1-phosphate <=> D-Glucose 6-phosphate (R08639, EC 5.4.2.2). Catalysed by phosphoglucomutase: KQH81_08940.

Further reactions
D-Glucose => D-Glucose 6-phosphate. ATP + D-Glucose <=> ADP + D-Glucose 6-phosphate (R00299, EC 2.7.1.2). Catalysed by glucokinase: KQH81_02135.
D-Glucose 6-phosphate <=> D-Fructose 6-phosphate (R00771, EC 5.3.1.9). Catalysed by glucose-6-phosphate isomerase: KQH81_13985.
Cellobiose => 6-Phospho-beta-D-glucosyl-(1,4)-D-glucose. Protein N(pi)-phospho-L-histidine + Cellobiose <=> Protein histidine + 6-Phospho-beta-D-glucosyl-(1,4)-D-glucose (R11172, EC 2.7.1.205). Catalysed by cellobiose PTS system EIIA component: KQH81_03935; cellobiose PTS system EIIB component: KQH81_03885; cellobiose PTS system EIIC component: KQH81_03890.
Maltose => Maltose 6'-phosphate. Protein N(pi)-phospho-L-histidine + Maltose <=> Protein histidine + Maltose 6'-phosphate (R04111, EC 2.7.1.208). Catalysed by maltose/glucose PTS system EIICB component: KQH81_01335, KQH81_10260.
Maltose => D-Glucose + Amylose. Amylose + n D-Glucose <=> n Maltose (R05196, EC 2.4.1.25). Catalysed by 4-alpha-glucanotransferase: malQ.
Sucrose => Sucrose 6-phosphate. Sucrose + Protein N(pi)-phospho-L-histidine <=> Sucrose 6-phosphate + Protein histidine (R00811, EC 2.7.1.211). Catalysed by sucrose PTS system EIIBCA or EIIBC component: KQH81_00225, KQH81_00235, KQH81_01615.

Modules complete in this genome
Glycogen biosynthesis, glucose-1P => glycogen/starch (M00854)
